One subsystem of EMBL GEMs Marivita hallyeonensis DSM 29431, a genome-scale metabolic model of Marivita hallyeonensis DSM 29431: 5 reactions and 5 genes.
The model file names no subsystems; reactions are grouped by the subsystem or pathway that their identifiers have in BiGG, VMH, KEGG or MetaCyc, so a group may be only a fragment of its pathway.

- H+ + D-Lactaldehyde + NADH <-> (R)-Propane-1,2-diol + NAD+ in the cytosol. Lacaldehyde reductase (R-propane-1,2-diol forming) (EC 1.1.1.77), encoded by WP_072779961.1.
- Dihydroxyacetone phosphate -> Methylglyoxal + Phosphate in the cytosol. Methylglyoxal synthase (EC 4.2.3.3), spontaneous (no gene).
- H+ + Methylglyoxal + NADPH -> Acetol + NADP+ in the cytosol. Aldose reductase (methylglyoxal) (EC 1.1.1.-), encoded by WP_072777401.1.
- Reduced glutathione + Methylglyoxal -> (R)-S-Lactoylglutathione in the cytosol. Lactoylglutathione lyase (EC 4.4.1.5), encoded by WP_072776685.1 or WP_072780058.1.
- H2O + (R)-S-Lactoylglutathione -> Reduced glutathione + H+ + D-Lactate in the cytosol. Hydroxyacylglutathione hydrolase (EC 3.1.2.6), encoded by WP_072779295.1.

Genes: WP_072777401.1, WP_072779295.1, WP_072779961.1, WP_072776685.1, WP_072780058.1

Subsystem: Methylglyoxal Metabolism